L-arginine biosynthesis I (via L-ornithine)

Organism: Phyllostachys edulis
Source: MosobambooCyc enzyme list, placed on PMN pathways by enzyme name (computationally predicted pathway/genome database)

Identifier: ARGSYN-PWY
Pathway class: L-arginine Biosynthesis
Sub-pathways: L-ornithine biosynthesis I
Linked pathways: L-glutamate -> L-glutamate Biosynthesis; L-aspartate -> L-aspartate biosynthesis
Evidence in the reference record: computational

Summary (from the reference record of this pathway):
In bacteria, fungi and plants, arginine is synthesized from ornithine. Ornithine can be formed either from the liner pathway (depicted here), or from the cyclic pathway (arginine biosynthesis II (acetyl cycle)). In the linear pathway, acetylornithine deacetylase (NAOD) is required for releasing ornithine from acetylornithine. NAOD activity has not been reported in plants. In the cyclic pathway, acetylornithine:N-acetylglutamate actyltransferase is required for releasing ornithine from acetylornithine. Arabidopsis homologs have been identified for catalyzing each of the steps in arginine biosynthesis. Yet, none has been demonstrated with enzyme activity experimentally.

Steps:
1. 2 ATP + L-glutamine + hydrogen carbonate + H2O => L-glutamate + carbamoyl phosphate + 2 ADP + phosphate + 2 H+ (EC 6.3.5.5; CARBPSYN-RXN)
   enzyme: carbamoyl phosphate synthetase, encoded by PH02Gene29668, PH02Gene47415, PH02Gene16224, PH02Gene18333, PH02Gene22023, PH02Gene22172
[L-ornithine biosynthesis I]
2. acetyl-CoA + L-glutamate => N-acetyl-L-glutamate + coenzyme A + H+ (EC 2.3.1.1; N-ACETYLTRANSFER-RXN)
   enzyme: N-acetylglutamate synthase, encoded by PH02Gene00149, PH02Gene14469, PH02Gene42987, PH02Gene47073, PH02Gene35089, PH02Gene13039, PH02Gene13301, PH02Gene18573, PH02Gene35393
3. N-acetyl-L-glutamate + ATP => N-acetylglutamyl-phosphate + ADP (EC 2.7.2.8; ACETYLGLUTKIN-RXN)
   enzyme: acetylglutamate kinase, encoded by PH02Gene28542, PH02Gene42682, PH02Gene24270, PH02Gene01974
4. H+ + N-acetylglutamyl-phosphate + NADPH => N-acetyl-L-glutamate 5-semialdehyde + NADP+ + phosphate (EC 1.2.1.38; N-ACETYLGLUTPREDUCT-RXN)
   enzyme: N-acetylglutamylphosphate reductase, encoded by PH02Gene33068, PH02Gene38706, PH02Gene38491
5. L-glutamate + N-acetyl-L-glutamate 5-semialdehyde <=> N-acetyl-L-ornithine + 2-oxoglutarate (EC 2.6.1.11; ACETYLORNTRANSAM-RXN)
   enzyme: N-acetylornithine aminotransferase, encoded by PH02Gene04357
6. N-acetyl-L-ornithine + H2O => L-ornithine + acetate (EC 3.5.1.16; ACETYLORNDEACET-RXN)
   enzyme: acetylornithine deacetylase, encoded by PH02Gene03820, PH02Gene24223, PH02Gene50725
7. L-ornithine + carbamoyl phosphate <=> H+ + L-citrulline + phosphate (EC 2.1.3.3; ORNCARBAMTRANSFER-RXN)
   enzyme: ornithine carbamoyltransferase, encoded by PH02Gene22041, PH02Gene37233
   follows step 1
8. L-aspartate + L-citrulline + ATP => H+ + L-arginino-succinate + diphosphate + AMP (EC 6.3.4.5; ARGSUCCINSYN-RXN)
   enzyme: argininosuccinate synthase, encoded by PH02Gene36399, PH02Gene36307, PH02Gene51455
9. L-arginino-succinate => L-arginine + fumarate (EC 4.3.2.1; ARGSUCCINLYA-RXN)
   enzyme: argininosuccinate lyase, encoded by PH02Gene07802, PH02Gene16047, PH02Gene25930

Genes (34): PH02Gene29668, PH02Gene47415, PH02Gene16224, PH02Gene18333, PH02Gene22023, PH02Gene22172, PH02Gene00149, PH02Gene14469, PH02Gene42987, PH02Gene47073, PH02Gene35089, PH02Gene13039, PH02Gene13301, PH02Gene18573, PH02Gene35393, PH02Gene28542, PH02Gene42682, PH02Gene24270, PH02Gene01974, PH02Gene33068, PH02Gene38706, PH02Gene38491, PH02Gene04357, PH02Gene03820, PH02Gene24223, PH02Gene50725, PH02Gene22041, PH02Gene37233, PH02Gene36399, PH02Gene36307, PH02Gene51455, PH02Gene07802, PH02Gene16047, PH02Gene25930
